One subsystem of Roseitalea-porphyridii (paromita98/RECONSTRUCTION-OF-GENOME-SCALE-METABOLIC-MODEL), a genome-scale metabolic model of Roseitalea porphyridii: 13 reactions and 2 genes.

reaction | equation | compartment | EC | gene rule | PMID
S-adenosyl-L-methionine:3-hexaprenyl-4,5-dihydroxylate O-methyltransferase | S-Adenosyl-L-methionine + 3-Hexaprenyl-4,5-dihydroxybenzoate <=> H+ + S-Adenosyl-homocysteine + 3-Hexaprenyl-4-hydroxy-5-methoxybenzoate | cytosol | 2.1.1.114 | - | -
S-adenosyl-L-methionine:2-nonaprenyl-3-methyl-5-hydroxy-6-methoxy-1,4-benzoquinone 3-O-methyltransferase | S-Adenosyl-L-methionine + 3-Demethylubiquinone-9 <=> S-Adenosyl-homocysteine + Ubiquinone-9 | cytosol | 2.1.1.64 | NZ_CP036532_1_3218534_3217803 | -
5-demethylubiquinone-8 methyltransferase | S-Adenosyl-L-methionine + 2-Octaprenyl-3-methyl-5-hydroxy-6-methoxy-1,4-benzoquinol <=> H+ + S-Adenosyl-homocysteine + Ubiquinol-8 | cytosol | 2.1.1.64 | NZ_CP036532_1_3218534_3217803 | -
3-demethylubiquinone-9 3-o-methyltransferase | S-Adenosyl-L-methionine + 2-Octaprenyl-3-methyl-5-hydroxy-6-methoxy-1,4-benzoquinone <=> H+ + S-Adenosyl-homocysteine + Ubiquinone-8 | cytosol | 2.1.1.64 | NZ_CP036532_1_3218534_3217803 | -
S-adenosyl-L-methionine:2-hexaprenyl-3-methyl-5-hydroxy-6-methoxy-1,4-benzoquinone 3-O-methyltransferase | S-Adenosyl-L-methionine + 2-Hexaprenyl-3-methyl-5-hydroxy-6-methoxy-1,4-benzoquinone <=> S-Adenosyl-homocysteine + Ubiquinone-6 | cytosol | 2.1.1.114 | - | -
S-adenosyl-L-methionine:3-Polyprenyl-4,5-dihydroxylate5-O-methyltransferase | S-Adenosyl-L-methionine + 3-Polyprenyl-4,5-dihydroxybenzoate <=> H+ + S-Adenosyl-homocysteine + 3-Polyprenyl-4-hydroxy-5-methoxybenzoate | cytosol | 2.1.1.114 | - | -
R08781 | S-Adenosyl-L-methionine + 2-Polyprenyl-3-methyl-5-hydroxy-6-methoxy-1,4-benzoquinone <=> H+ + S-Adenosyl-homocysteine + Q | cytosol | 2.1.1.64 | NZ_CP036532_1_3218534_3217803 | -
rxn03391 | S-Adenosyl-L-methionine + 2-Hexaprenyl-6-methoxy-1,4-benzoquinone => H+ + S-Adenosyl-homocysteine + 2-Hexaprenyl-3-methyl-6-methoxy-1,4-benzoquinone | cytosol | 2.1.1.201 | NZ_CP036532_1_336399_335626 | -
rxn03397_c0 | S-Adenosyl-L-methionine + 2-Octaprenyl-6-methoxy-1,4-benzoquinone => H+ + S-Adenosyl-homocysteine + 2-Octaprenyl-3-methyl-6-methoxy-1,4-benzoquinone | cytosol | 2.1.1.201 | NZ_CP036532_1_336399_335626 | -
rxn03894 | 4-Hydroxybenzoate + all-trans-Hexaprenyl diphosphate => PPi + H+ + 3-Hexaprenyl-4-hydroxybenzoate | cytosol | 2.5.1.39 | - | -
solanesyl-diphosphate:4-hydroxybenzoate nonaprenyltransferase | 4-Hydroxybenzoate + Solanesyl diphosphate => PPi + H+ + Nonaprenyl-4-hydroxybenzoate | cytosol | 2.5.1.39 | - | -
2-Octaprenyl-6-methoxy-benzoquinol methylase | S-Adenosyl-L-methionine + 2-Octaprenyl-6-methoxy-1,4-benzoquinol => H+ + S-Adenosyl-homocysteine + 2-Octaprenyl3-methyl-6-methoxy- 1,4-benzoquinol | cytosol | 2.1.1.201 | NZ_CP036532_1_336399_335626 | -
R08774 | S-Adenosyl-L-methionine + 2-Polyprenyl-6-methoxy-1,4-benzoquinone => H+ + S-Adenosyl-homocysteine + 2-Polyprenyl-3-methyl-6-methoxy-1,4-benzoquinone | cytosol | 2.1.1.201 | NZ_CP036532_1_336399_335626 | -

Genes: NZ_CP036532_1_336399_335626, NZ_CP036532_1_3218534_3217803

Subsystem: ubiquinol-6 biosynthesis from 4-aminobenzoate (yeast)